MYB49 targets
Arabidopsis thaliana, PlantRegMap

Transcription factor gene: AT5G54230
Family: MYB
Product: myb domain protein 49
Method: promoter scan with the factor's binding motif, no further support

Genes with the motif in their promoter (337):
AT2G16530 AT5G40847 AT3G24860 AT2G03370 AT1G36675 CHX6A AT5G01910 RTV1 AT4G26400 AT5G10020 AT4G34215 AT5G42320 VTC5 AT1G12570 AT4G02910 AT3G54530 MAP65-7 AT1G75400 PMSR2 AT5G67455 AT1G07450 AT4G24975 AT2G17787 AT1G71970 AT4G25710
CNGC8 Pnsl5 AT5G29050 AT3G32896 AT2G42150 AT1G79190 AT1G68670 UBP25 AT3G49880 AT1G51380 AT5G14980 LPP3 AT5G15360 AT1G71691 MEE21 AT5G23830 AT5G28500 AT3G49450 AT3G22450 AT3G66652 AT1G51340 AT5G46420 AT2G34185 AT3G54270 AT4G38790
AT3G01325 ALDH3F1 AT1G20370 AT1G02110 AT4G25719 HISN6B AT3G26922 AT4G28230 AT4G02420 AT5G41460 CPK18 AT5G63740 AT1G23650 UPM1 AT5G47250 AT4G38780 AT4G12380 AT1G23980 AT1G76700 LYM3 AT4G17390 RLP35 AT5G46417 CASP5 AT4G38670
AT5G47710 SNOR108 AT4G38781 AT3G24600 AT1G70581 AT4G16215 UGT85A5 ENODL22 AT3G16210 AT2G01720 AT5G58120 MLP43 AT4G34695 SURF1 AT3G20490 AT1G05270 bZIP2 KCS13 AT5G47260 AT3G49440 AT1G44191 GLN1.3 AT3G27630 AT2G13272 AT5G20200
AT1G17744 LCR12 AT1G47610 BGLU17 AT4G33820 AT2G25420 AT1G18270 AT1G72070 AT1G03040 AT4G33355 AT3G16710 AT1G75900 AT2G28940 AT1G50040 BGLU41 PARG2 AT5G42830 AT1G22890 AT5G52550 AT5G37475 AT5G04347 AT5G28420 SDG37 AT1G08125 AT3G18535
AT4G16830 AT1G69900 GCP4 AT4G05090 AT1G24330 AT4G10603 ALMT9 AT1G72500 AT4G00200 AT3G01830 AT1G28610 AT5G07400 AT1G27590 CRF1 DSK2 CPSF73-II CINV2 AT5G44400 CRK36 AT3G01880 AT5G10160 AT1G31935 AT2G18750 AT2G42370 AT1G07760
MIPS3 AT2G47370 AT2G34800 AT5G14150 AT1G48830 TOC120 MEO BPC6 FAD7 RUXF ATL8 AT3G09010 AT1G24320 BLI AT2G48160 TRX1 AT5G30490 COL5 AT5G53920 AT4G12900 AT4G03620 RBOHA NP3 PIE1 AT4G25030
AT1G19930 MYB6 AT1G64370 AT2G21120 GLR1.3 AT3G18900 SK41 CYP705A9 AT5G39770 AT3G01820 ADF9 AT1G56020 AT3G50810 AT4G21902 AT3G29385 NADP-ME2 AT5G41100 AT3G07710 AT2G46550 CIB1 PEPR2 AT5G11027 AT4G01355 AT4G03940 AT3G06200
ABCI19 AT1G02030 AT3G32905 AT5G13090 AT5G58790 AT5G34780 AT3G13660 AT3G18950 AT5G23240 AT2G24470 Pol{lambda} AT4G39955 AT3G07320 AT2G46670 AT2G02520 AT1G23250 AT4G23350 AT1G29357 CYP82F1 ABA4 AT2G18162 SPL2 AT4G11690 AT4G07965 STY46
AT4G34540 AT3G07720 AT4G17410 AT1G09320 ATG8F AT1G51870 AT1G69190 TAFII21 PUP3 AT1G70050 VTI1B EMB2279 AT5G48780 AT3G11165 AT3G45510 TSA1 AT4G32870 AT5G55620 AT5G26620 4CL2 CRF12 ASP4 SUVR1 ADT6 AT3G44765
AT2G20670 PRORP3 AT1G72810 AT1G26660 AT1G18280 Tic22-IV AT1G11362 PDE337 AT5G38310 AT2G14692 STN8 AT3G53810 BIO1 AT5G34581 SS2 GSH2 AT2G23780 ZDS AT1G77620 SDRB AT1G25472 RBL1 AT2G35850 AT5G47700 USP
PGSIP1 AT4G00695 AT2G19750 AT1G69910 PHT2;1 PD1 AT1G55430 AT5G66053 BGLU46 GPDHC1 AT3G45430 AT2G16760 AT4G11680 AT1G10100 CPN60A AT4G33910 ULT2 AT1G21530 SFC PTR6 EMB2761 AT5G44720 UBC30 AT5G14160 AT1G72510
AT2G43500 AT5G23280 AT5G52552 CYP716A1 AT4G27190 SAPX CYP705A1 AT3G43682 AT1G23965 NF-YB10 AT2G47380 AT5G22200 AT4G13840 AT3G12880 ECP63 APRR8 SFGH RPT2 AT4G29620 RLP26 ATP3 AT4G22212 AT3G12870 AT5G16920 HB40
AT5G06930 AT4G03723 AT5G27870 AT5G62210 AT1G76065 AT3G42728 AT5G43530 EMB2369 AT4G34690 AT5G55340 AT5G42560 AT4G27570
